Organism: Methanococcoides burtonii DSM 6242. Proteins placed by automatic annotation (unreviewed entries).

Member: archaetidylinositol phosphate synthase (EC 2.7.8.39). Genes: Mbur_0463 (Q12YM8)
  CDP-2,3-bis-O-(phytanyl)-sn-glycerol + 1D-myo-inositol 3-phosphate = saturated 1-archaetidyl-1D-myo-inositol 3-phosphate + CMP + H(+) [RHEA:36823]

Pathway: phospholipid metabolism (lipid metabolism) in Methanococcoides burtonii DSM 6242.
